Protein sumoylation in Oceanodroma tethys

Class: Protein modification. Proteins placed by automatic annotation (unreviewed entries).

Other members. Genes: Pias1 (HYDTET_R14437, A0A7K9M899), Nsmce2 (HYDTET_R01166, A0A7K9MH57), Pias3 (HYDTET_R01140, A0A7K9MIL0), Pias4 (HYDTET_R05259, A0A7K9MWB8)
